A KEGG organism pathway
Organism: Brucella pseudintermedia (Prokaryotes > Bacteria > Alphaproteobacteria > Brucella)
Derived from the reference map by orthology, which does not show that the pathway is active here.

## Interactions and regulation (reference wiring, genes placed by orthology)
- Sulfate/Thiosulfate is linked to the complex of NIK97_09950 [cysA] + cysW + cysT + NIK97_04435 [cysP] (relation type not given).
- Orthophosphate is linked to the complex of pstB + pstA + pstC + NIK97_09095 [pstS] (relation type not given).
- Orthophosphoric monoester is linked to the complex of phnC + phnE + phnD (relation type not given).
- Lipopolysaccharide is linked to the complex of NIK97_00150 [wzt] + NIK97_00155 [wzm] (relation type not given).
- Alkanesulfonate is linked to the complex of NIK97_12925 [ssuB]/NIK97_13410 [ssuB] + NIK97_12920 [ssuC]/NIK97_13405 [ssuC] + NIK97_12915 [ssuA]/NIK97_13415 [ssuA] (relation type not given).
- 4-Amino-5-hydroxymethyl-2-methylpyrimidine/N-Formyl-4-amino-5-aminomethyl-2-methylpyrimidine is linked to the complex of NIK97_10415 [thiX] + NIK97_10425 [thiY] (relation type not given).
- Octopine/Nopaline is linked to the complex of NIK97_13370 [occP] + NIK97_13380 [occQ] + NIK97_13375 [occM] + NIK97_09090 [occT]/NIK97_13365 [occT] (relation type not given).
- Thiamine is linked to the complex of thiQ + thiP + thiB (relation type not given).
- Fe3+ is linked to the complex of NIK97_05815 [afuC] group (NIK97_05815 [afuC], NIK97_15660 [afuC], NIK97_19810 [afuC], NIK97_19900 [afuC]) + NIK97_05820 [afuB] group (NIK97_05820 [afuB], NIK97_15670 [afuB], NIK97_19805 [afuB], NIK97_19910 [afuB]) + NIK97_05825 [afuA] group (NIK97_05825 [afuA], NIK97_15665 [afuA], NIK97_19800 [afuA], NIK97_19905 [afuA]) (relation type not given).
- Molybdate is linked to the complex of modC + modB + modA (relation type not given).
- L-Cystine is linked to the complex of NIK97_19955 [tcyC] + NIK97_19960 [tcyB] + NIK97_19965 [tcyA] (relation type not given).
- L-Amino acid is linked to the complex of NIK97_01165 [aapP]/NIK97_17935 [aapP]/NIK97_18445 [aapP] + NIK97_01160 [aapM]/NIK97_17930 [aapM] + NIK97_01155 [aapQ]/NIK97_17925 [aapQ] + NIK97_01150 [aapJ]/NIK97_06065 [aapJ]/NIK97_17920 [aapJ] (relation type not given).
- Lipoprotein is linked to the complex of NIK97_01840 [lolD] + NIK97_01835 [lolC_E_F] (relation type not given).
- Putrescine is linked to the complex of NIK97_19445 [potI] + NIK97_19435 [potG] + NIK97_19430 [potF] + NIK97_19440 [potH] (relation type not given).
- Lipopolysaccharide is linked to the complex of lptB + lptG + lptF (relation type not given).
- Heme is linked to the complex of ccmA + ccmB + NIK97_09875 [ccmC] (relation type not given).
- Maltose/Maltodextrin is linked to ugpC group (ugpC, NIK97_12720 [malK], NIK97_15195 [malK], NIK97_05215 [msmX], NIK97_13635 [msmX]) (relation type not given).
- Betaine/Choline/L-Proline is linked to the complex of choV/proV + choW/NIK97_19605 [proW] + choX/NIK97_05625 [proX]/NIK97_19610 [proX] (relation type not given).
- Betaine/Choline/L-Proline is linked to the complex of NIK97_10515 [opuA] + NIK97_10510 [opuBD]/NIK97_10520 [opuBD] + NIK97_10525 [opuC] (relation type not given).
- Galactose oligosaccharide/Cyclomaltodextrin/Maltodextrin is linked to ugpC group (relation type not given).
- L-Valine/L-Leucine/L-Isoleucine is linked to the complex of NIK97_06095 [livF] group (NIK97_06095 [livF], NIK97_07495 [livF], NIK97_18300 [livF], NIK97_20325 [livF]) + NIK97_06090 [livG]/NIK97_07500 [livG]/NIK97_20330 [livG] + livM/NIK97_06105 [livM]/NIK97_20335 [livM] + NIK97_06100 [livH]/NIK97_07510 [livH]/NIK97_20340 [livH] + NIK97_04250 [livK] group (NIK97_04250 [livK], NIK97_06085 [livK], NIK97_07480 [livK], NIK97_07485 [livK], NIK97_09580 [livK], NIK97_20345 [livK]) (relation type not given).
- Melibiose/Raffinose/Isomaltotriose is linked to the complex of ugpC/NIK97_05215 [msmX]/NIK97_13635 [msmX] + NIK97_12710 [msmG]/NIK97_18070 [msmG]/NIK97_18410 [msmG] + NIK97_12705 [msmF]/NIK97_18065 [msmF]/NIK97_18405 [msmF] + NIK97_12700 [msmE]/NIK97_18400 [msmE] (relation type not given).
- Mannitol/D-Sorbitol is linked to the complex of ugpC group + NIK97_19765 [smoG] + NIK97_19760 [smoF] + NIK97_19755 [smoE] (relation type not given).
- D-Methionine is linked to the complex of NIK97_06120 [metN] + NIK97_06125 [metI] + NIK97_06115 [metQ]/NIK97_09265 [metQ] (relation type not given).
- Sucrose/Maltose/alpha,alpha-Trehalose is linked to ugpC/NIK97_05215 [msmX]/NIK97_13635 [msmX] (relation type not given).
- Oligopeptide is linked to the complex of NIK97_13015 [oppF] + NIK97_13010 [oppC] + NIK97_13005 [oppB] + NIK97_12995 [oppA]/NIK97_13000 [oppA] (relation type not given).
- Dipeptide/Heme/5-Aminolevulinate is linked to the complex of NIK97_05640 [dppF] + NIK97_05645 [dppD] + NIK97_05650 [dppC] + NIK97_05655 [dppB] + NIK97_05660 [dppA]/NIK97_16300 [dppA] (relation type not given).
- alpha,alpha-Trehalose/Maltose is linked to the complex of ugpC/NIK97_12720 [malK]/NIK97_15195 [malK] + NIK97_15200 [thuG] + NIK97_15205 [thuF] + NIK97_15210 [thuE] (relation type not given).
- Cellobiose is linked to ugpC/NIK97_05215 [msmX]/NIK97_13635 [msmX] (relation type not given).
- alpha-1,5-L-Arabinobiose/alpha-1,5-L-Arabinotriose/alpha-1,5-L-Arabinotetraose is linked to ugpC/NIK97_05215 [msmX]/NIK97_13635 [msmX] (relation type not given).
- Chitobiose is linked to ugpC/NIK97_05215 [msmX]/NIK97_13635 [msmX] (relation type not given).
- Phospholipid is linked to the complex of NIK97_03145 [mlaF] + NIK97_03150 [mlaE] + NIK97_03140 [mlaD] (relation type not given).
- Coelichelin/Fe-enterobactin is linked to the complex of NIK97_15685 [fagD] + NIK97_15690 [fepD] + NIK97_15700 [fepC] + NIK97_15695 [fepG] (relation type not given).
- D-Glucose/D-Mannose is linked to the complex of ugpC/NIK97_05215 [msmX]/NIK97_13635 [msmX] + NIK97_13640 [gtsC] + NIK97_13645 [gtsB] + NIK97_13650 [gtsA] (relation type not given).
- Adenosine/Inosine/Uridine is linked to the complex of NIK97_12560 [bmpA]/NIK97_14265 [bmpA]/NIK97_16165 [bmpA] + NIK97_12555 [nupC]/NIK97_14280 [nupC]/NIK97_16150 [nupC] + NIK97_12545 [nupA]/NIK97_14270 [nupA]/NIK97_16160 [nupA] + NIK97_12550 [nupB]/NIK97_14275 [nupB]/NIK97_16155 [nupB] (relation type not given).
- Zinc cation is linked to the complex of NIK97_17045 [znuC] + znuB + znuA (relation type not given).
- Fe2+/Manganese is linked to the complex of NIK97_20505 [sitB] + NIK97_20500 [sitC] + NIK97_20510 [sitA] (relation type not given).
- D-Xylose is linked to the complex of NIK97_13810 [xylG]/NIK97_15720 [xylG] + NIK97_13805 [xylH]/NIK97_15715 [xylH] + xylF/NIK97_15725 [xylF] (relation type not given).
- AI-2/D-Ribose/D-Xylose is linked to the complex of gguA group (gguA, NIK97_10485 [rbsA], NIK97_13855 [rbsA], NIK97_18860 [rbsA], NIK97_19535 [rbsA]) + NIK97_10480 [rbsC] group (NIK97_10480 [rbsC], NIK97_13850 [rbsC], NIK97_14095 [rbsC], NIK97_18865 [rbsC], NIK97_19525 [rbsC], NIK97_19530 [rbsC]) + NIK97_10490 [rbsB] group (NIK97_10490 [rbsB], NIK97_13845 [rbsB], NIK97_14100 [rbsB], NIK97_18855 [rbsB], NIK97_19540 [rbsB]) (relation type not given).
- D-Galactofuranose is linked to the complex of NIK97_06020 [ytfQ] + NIK97_06025 [ytfR] + yjfF/NIK97_06030 [ytfT] (relation type not given).
- Biotin is linked to NIK97_00065 [bioY]/NIK97_07175 [bioY] (relation type not given).
- D-Fructose is linked to the complex of NIK97_09705 [frcA] + NIK97_09700 [frcC] + NIK97_09695 [frcB] (relation type not given).
- D-Rhamnose is linked to the complex of NIK97_12835 [rhaT] + NIK97_12825 [rhaQ] + NIK97_12830 [rhaP] + rhaS (relation type not given).
- Erythritol is linked to the complex of NIK97_14685 [eryE]/NIK97_15345 [eryE] + NIK97_14690 [eryF]/NIK97_15340 [eryF] + NIK97_14675 [eryG]/NIK97_15335 [eryG] (relation type not given).
- Xylitol is linked to the complex of NIK97_15830 [xltA] + NIK97_15835 [xltB] + NIK97_15840 [xltC] (relation type not given).
- Biotin is linked to NIK97_00065 [bioY]/NIK97_07175 [bioY] (relation type not given).
- sn-Glycerol 3-phosphate is linked to the complex of NIK97_20230 [ugpC] + ugpE + ugpA + ugpB (relation type not given).

## Genes
- NIK97_04435: sulfate ABC transporter substrate-binding protein [K02048]
- NIK97_09935: sulfate ABC transporter substrate-binding protein [K23163]
- cysT (NIK97_04430): sulfate ABC transporter permease subunit CysT [K02046]
- cysT (NIK97_09940): sulfate ABC transporter permease subunit CysT [K02046]
- cysW (NIK97_04425): sulfate ABC transporter permease subunit CysW [K02047]
- cysW (NIK97_09945): sulfate ABC transporter permease subunit CysW [K02047]
- NIK97_09950: sulfate/molybdate ABC transporter ATP-binding protein [K02045; EC 7.3.2.3]
- NIK97_12915: ABC transporter substrate-binding protein [K15553]
- NIK97_13415: ABC transporter substrate-binding protein [K15553]
- NIK97_12920: ABC transporter permease [K15554]
- NIK97_13405: ABC transporter permease [K15554]
- NIK97_12925: ABC transporter ATP-binding protein [K15555; EC 7.6.2.14]
- NIK97_13410: ABC transporter ATP-binding protein [K15555; EC 7.6.2.14]
- NIK97_10425: ABC transporter substrate-binding protein [K15598]
- NIK97_10415: ABC transporter permease [K15599]
- modA (NIK97_16665): molybdate ABC transporter substrate-binding protein [K02020]
- modB (NIK97_16670): molybdate ABC transporter permease subunit [K02018]
- modC (NIK97_16675): molybdenum ABC transporter ATP-binding protein [K02017; EC 7.3.2.5]
- NIK97_05825: ABC transporter substrate-binding protein [K02012]
- NIK97_15665: ABC transporter substrate-binding protein [K02012]
- NIK97_19800: ABC transporter substrate-binding protein [K02012]
- NIK97_19905: Fe(3+) ABC transporter substrate-binding protein [K02012]
- NIK97_05820: iron ABC transporter permease [K02011]
- NIK97_15670: iron ABC transporter permease [K02011]
- NIK97_19805: iron ABC transporter permease [K02011]
- NIK97_19910: iron ABC transporter permease [K02011]
- NIK97_05815: ABC transporter ATP-binding protein [K02010; EC 7.2.2.7]
- NIK97_15660: ABC transporter ATP-binding protein [K02010; EC 7.2.2.7]
- NIK97_19810: ABC transporter ATP-binding protein [K02010; EC 7.2.2.7]
- NIK97_19900: ABC transporter ATP-binding protein [K02010; EC 7.2.2.7]
- thiB (NIK97_07365): thiamine ABC transporter substrate binding subunit [K02064]
- thiP (NIK97_07370): thiamine/thiamine pyrophosphate ABC transporter permease ThiP [K02063]
- thiQ (NIK97_07375): thiamine ABC transporter ATP-binding protein [K02062; EC 7.6.2.15]
- NIK97_19430: polyamine ABC transporter substrate-binding protein [K11073]
- NIK97_19445: ABC transporter permease [K11074]
- NIK97_19440: ABC transporter permease subunit [K11075]
- NIK97_19435: ABC transporter ATP-binding protein [K11076; EC 7.6.2.16]
- NIK97_05625: choline ABC transporter substrate-binding protein [K02002]
- choX (NIK97_14200): choline ABC transporter substrate-binding protein [K02002]
- choX (NIK97_15310): choline ABC transporter substrate-binding protein [K02002]
- NIK97_19610: glycine betaine ABC transporter substrate-binding protein [K02002]
- choW (NIK97_05630): choline ABC transporter permease subunit [K02001]
- NIK97_19605: proline/glycine betaine ABC transporter permease [K02001]
- choV (NIK97_05635): choline ABC transporter ATP-binding protein [K02000; EC 7.6.2.9]
- proV (NIK97_19600): glycine betaine/L-proline ABC transporter ATP-binding protein ProV [K02000; EC 7.6.2.9]
- NIK97_10525: ABC transporter substrate-binding protein [K05845]
- NIK97_10510: ABC transporter permease [K05846]
- NIK97_10520: ABC transporter permease [K05846]
- NIK97_10515: ABC transporter ATP-binding protein [K05847; EC 7.6.2.9]
- NIK97_12720: ABC transporter ATP-binding protein [K10111; EC 7.5.2.-]
- NIK97_15195: ABC transporter ATP-binding protein [K10111; EC 7.5.2.-]
- ugpC (NIK97_19770): sn-glycerol-3-phosphate ABC transporter ATP-binding protein UgpC [K10111; EC 7.5.2.-]
- ugpC (NIK97_01530): sn-glycerol-3-phosphate ABC transporter ATP-binding protein UgpC [K10112; EC 7.5.2.-]
- NIK97_05215: ABC transporter ATP-binding protein [K10112; EC 7.5.2.-]
- ugpC (NIK97_10750): sn-glycerol-3-phosphate ABC transporter ATP-binding protein UgpC [K10112; EC 7.5.2.-]
- NIK97_13635: ABC transporter ATP-binding protein [K10112; EC 7.5.2.-]
- ugpC (NIK97_18080): sn-glycerol-3-phosphate ABC transporter ATP-binding protein UgpC [K10112; EC 7.5.2.-]
- ugpC (NIK97_18845): sn-glycerol-3-phosphate ABC transporter ATP-binding protein UgpC [K10112; EC 7.5.2.-]
- NIK97_12700: ABC transporter substrate-binding protein [K10117]
- NIK97_18400: extracellular solute-binding protein [K10117]
- NIK97_12705: sugar ABC transporter permease [K10118]
- NIK97_18065: sugar ABC transporter permease [K10118]
- NIK97_18405: sugar ABC transporter permease [K10118]
- NIK97_12710: carbohydrate ABC transporter permease [K10119]
- NIK97_18070: carbohydrate ABC transporter permease [K10119]
- NIK97_18410: carbohydrate ABC transporter permease [K10119]
- NIK97_19755: sugar ABC transporter substrate-binding protein [K10227]
- NIK97_19760: sugar ABC transporter permease [K10228]
- NIK97_19765: carbohydrate ABC transporter permease [K10229]
- ugpC (NIK97_18430): sn-glycerol-3-phosphate ABC transporter ATP-binding protein UgpC [K10235]
- NIK97_15210: ABC transporter substrate-binding protein [K10236]
- NIK97_15205: sugar ABC transporter permease [K10237]
- NIK97_15200: carbohydrate ABC transporter permease [K10238]
- chvE (NIK97_05990): sugar ABC transporter substrate-binding protein [K10546]
- gguB (NIK97_05980): sugar ABC transporter permease [K10547]
- gguA (NIK97_05985): sugar ABC transporter ATP-binding protein [K10548; EC 7.5.2.-]
- NIK97_03140: MCE family protein [K02067]
- NIK97_03150: ABC transporter permease [K02066]
- NIK97_03145: ABC transporter ATP-binding protein [K02065]
- NIK97_12560: BMP family ABC transporter substrate-binding protein [K07335]
- NIK97_14265: BMP family protein [K07335]
- NIK97_16165: BMP family ABC transporter substrate-binding protein [K07335]
- NIK97_12550: ABC transporter permease [K23535]
- NIK97_14275: ABC transporter permease [K23535]
- NIK97_16155: ABC transporter permease [K23535]
- NIK97_12555: ABC transporter permease [K23536]
- NIK97_14280: ABC transporter permease [K23536]
- NIK97_16150: ABC transporter permease [K23536]
- NIK97_12545: ABC transporter ATP-binding protein [K23537]
- NIK97_14270: ABC transporter ATP-binding protein [K23537]
- NIK97_16160: ABC transporter ATP-binding protein [K23537]
- NIK97_13650: ABC transporter substrate-binding protein [K17315]
- NIK97_13645: sugar ABC transporter permease [K17316]
- NIK97_13640: carbohydrate ABC transporter permease [K17317]
- NIK97_10490: substrate-binding domain-containing protein [K10439]
- NIK97_13845: substrate-binding domain-containing protein [K10439]
- NIK97_14100: ABC transporter substrate-binding protein [K10439]
- NIK97_18855: sugar ABC transporter substrate-binding protein [K10439]
- NIK97_19540: ABC transporter substrate-binding protein [K10439]
- NIK97_10480: ribose ABC transporter permease [K10440]
- NIK97_13850: ABC transporter permease [K10440]
- NIK97_14095: ABC transporter permease [K10440]
- NIK97_18865: ABC transporter permease [K10440]
- NIK97_19525: ABC transporter permease [K10440]
- NIK97_19530: ABC transporter permease [K10440]
- NIK97_10485: sugar ABC transporter ATP-binding protein [K10441; EC 7.5.2.7]
- NIK97_13855: sugar ABC transporter ATP-binding protein [K10441; EC 7.5.2.7]
- gguA (NIK97_14090): sugar ABC transporter ATP-binding protein [K10441; EC 7.5.2.7]
- NIK97_18860: sugar ABC transporter ATP-binding protein [K10441; EC 7.5.2.7]
- NIK97_19535: sugar ABC transporter ATP-binding protein [K10441; EC 7.5.2.7]
- NIK97_06020: ABC transporter substrate-binding protein [K23508]
- NIK97_06030: ABC transporter permease [K23509]
- yjfF (NIK97_06035): sugar ABC transporter permease YjfF [K23509]
- NIK97_06025: sugar ABC transporter ATP-binding protein [K10820; EC 7.5.2.9]
- xylF (NIK97_13815): D-xylose ABC transporter substrate-binding protein [K10543]
- NIK97_15725: sugar ABC transporter substrate-binding protein [K10543]
- NIK97_13805: sugar ABC transporter permease [K10544]
- NIK97_15715: sugar ABC transporter permease [K10544]
- NIK97_13810: xylose ABC transporter ATP-binding protein [K10545; EC 7.5.2.10]
- NIK97_15720: ATP-binding cassette domain-containing protein [K10545; EC 7.5.2.10]
- NIK97_09695: sugar ABC transporter substrate-binding protein [K10552]
- NIK97_09700: ABC transporter permease [K10553]
- NIK97_09705: ATP-binding cassette domain-containing protein [K10554]
- rhaS (NIK97_12840): rhamnose ABC transporter substrate-binding protein [K10559]
- NIK97_12830: ABC transporter permease [K10560]
- NIK97_12825: ABC transporter permease [K10561]
- NIK97_12835: sugar ABC transporter ATP-binding protein [K10562; EC 7.5.2.-]
- NIK97_14675: D-ribose ABC transporter substrate-binding protein [K17202]
- NIK97_15335: D-ribose ABC transporter substrate-binding protein [K17202]
- NIK97_14690: ABC transporter permease [K17203]
- NIK97_15340: ABC transporter permease [K17203]
- NIK97_14685: sugar ABC transporter ATP-binding protein [K17204]
- NIK97_15345: sugar ABC transporter ATP-binding protein [K17204]
- NIK97_15840: substrate-binding domain-containing protein [K17205]
- NIK97_15835: ABC transporter permease [K17206]
- NIK97_15830: sugar ABC transporter ATP-binding protein [K17207]
- ugpB (NIK97_20245): sn-glycerol-3-phosphate ABC transporter substrate-binding protein UgpB [K05813]
- ugpA (NIK97_20240): sn-glycerol-3-phosphate ABC transporter permease UgpA [K05814]
- ugpE (NIK97_20235): sn-glycerol-3-phosphate ABC transporter permease UgpE [K05815]
- NIK97_20230: sn-glycerol-3-phosphate import ATP-binding protein UgpC [K05816; EC 7.6.2.10]
- NIK97_09095: substrate-binding domain-containing protein [K02040]
- pstC (NIK97_09100): phosphate ABC transporter permease subunit PstC [K02037]
- pstA (NIK97_09105): phosphate ABC transporter permease PstA [K02038]
- pstB (NIK97_09110): phosphate ABC transporter ATP-binding protein PstB [K02036; EC 7.3.2.1]
- phnD (NIK97_02760): phosphonate ABC transporter substrate-binding protein [K02044]
- phnE (NIK97_02765): phosphonate ABC transporter, permease protein PhnE [K02042]
- phnE (NIK97_02770): phosphonate ABC transporter, permease protein PhnE [K02042]
- phnC (NIK97_02755): phosphonate ABC transporter ATP-binding protein [K02041; EC 7.3.2.2]
- NIK97_09090: transporter substrate-binding domain-containing protein [K10018]
- NIK97_13365: transporter substrate-binding domain-containing protein [K10018]
- NIK97_13375: ABC transporter permease [K10019]
- NIK97_13380: ABC transporter permease subunit [K10020]
- NIK97_13370: ATP-binding cassette domain-containing protein [K10021; EC 7.4.2.1]
- NIK97_01150: amino acid ABC transporter substrate-binding protein [K09969]
- NIK97_06065: amino acid ABC transporter substrate-binding protein [K09969]
- NIK97_17920: amino acid ABC transporter substrate-binding protein [K09969]
- NIK97_01155: amino acid ABC transporter permease [K09970]
- NIK97_17925: ABC transporter permease subunit [K09970]
- NIK97_01160: amino acid ABC transporter permease [K09971]
- NIK97_17930: amino acid ABC transporter permease [K09971]
- NIK97_01165: amino acid ABC transporter ATP-binding protein [K09972; EC 7.4.2.1]
- NIK97_17935: amino acid ABC transporter ATP-binding protein [K09972; EC 7.4.2.1]
- NIK97_18445: amino acid ABC transporter ATP-binding protein [K09972; EC 7.4.2.1]
- NIK97_19965: amino acid ABC transporter substrate-binding protein [K02424]
- NIK97_19960: ABC transporter permease subunit [K10009]
- NIK97_19955: amino acid ABC transporter ATP-binding protein [K10010; EC 7.4.2.1]
- NIK97_04250: branched-chain amino acid ABC transporter substrate-binding protein [K01999]
- NIK97_06085: ABC transporter substrate-binding protein [K01999]
- NIK97_07480: branched-chain amino acid ABC transporter substrate-binding protein [K01999]
- NIK97_07485: branched-chain amino acid ABC transporter substrate-binding protein [K01999]
- NIK97_09580: branched-chain amino acid ABC transporter substrate-binding protein [K01999]
- NIK97_20345: ABC transporter substrate-binding protein [K01999]
- NIK97_06100: branched-chain amino acid ABC transporter permease [K01997]
- NIK97_07510: branched-chain amino acid ABC transporter permease [K01997]
- NIK97_20340: branched-chain amino acid ABC transporter permease [K01997]
- NIK97_06105: branched-chain amino acid ABC transporter permease [K01998]
- livM (NIK97_07505): high-affinity branched-chain amino acid ABC transporter permease LivM [K01998]
- NIK97_20335: branched-chain amino acid ABC transporter permease [K01998]
- NIK97_06090: ABC transporter ATP-binding protein [K01995]
- NIK97_07500: ABC transporter ATP-binding protein [K01995]
- NIK97_20330: ABC transporter ATP-binding protein [K01995]
- NIK97_06095: ABC transporter ATP-binding protein [K01996]
- NIK97_07495: ABC transporter ATP-binding protein [K01996]
- NIK97_18300: ABC transporter ATP-binding protein [K01996]
- NIK97_20325: ABC transporter ATP-binding protein [K01996]
- NIK97_06115: MetQ/NlpA family ABC transporter substrate-binding protein [K02073]
- NIK97_09265: MetQ/NlpA family ABC transporter substrate-binding protein [K02073]
- NIK97_06125: ABC transporter permease [K02072]
- NIK97_06120: methionine ABC transporter ATP-binding protein [K02071]
- NIK97_12995: peptide ABC transporter substrate-binding protein [K15580]
- NIK97_13000: peptide ABC transporter substrate-binding protein [K15580]
- NIK97_13005: ABC transporter permease subunit [K15581]
- NIK97_13010: ABC transporter permease subunit [K15582]
- NIK97_13015: ABC transporter ATP-binding protein [K10823]
- NIK97_05660: ABC transporter substrate-binding protein [K12368]
- NIK97_16300: ABC transporter substrate-binding protein [K12368]
- NIK97_05655: ABC transporter permease subunit [K12369]
- NIK97_05650: ABC transporter permease subunit [K12370]
- NIK97_05645: ABC transporter ATP-binding protein [K12371]
- NIK97_05640: dipeptide ABC transporter ATP-binding protein [K12372]
- NIK97_09440: extracellular solute-binding protein [K13893]
- NIK97_09445: extracellular solute-binding protein [K13893]
- NIK97_09435: microcin C ABC transporter permease YejB [K13894]
- NIK97_09430: ABC transporter permease [K13895]
- NIK97_09425: ABC transporter ATP-binding protein [K13896]
- NIK97_15685: iron-siderophore ABC transporter substrate-binding protein [K25286]
- NIK97_15690: iron ABC transporter permease [K23186]
- NIK97_15695: iron ABC transporter permease [K23187]
- NIK97_15700: ABC transporter ATP-binding protein [K23188; EC 7.2.2.17, 7.2.2.-]
- znuA (NIK97_17050): zinc ABC transporter substrate-binding protein ZnuA [K09815]
- znuB (NIK97_17040): zinc ABC transporter permease subunit ZnuB [K09816]
- NIK97_17045: metal ABC transporter ATP-binding protein [K09817; EC 7.2.2.20]
- NIK97_20510: metal ABC transporter substrate-binding protein [K11604]
- NIK97_20500: metal ABC transporter permease [K11605]
- NIK97_20505: manganese/iron ABC transporter ATP-binding protein [K11607]
- NIK97_00065: biotin transporter BioY [K03523]
- NIK97_07175: biotin transporter BioY [K03523]
- NIK97_00155: ABC transporter permease [K09690]
- NIK97_00150: ABC transporter ATP-binding protein [K09691; EC 7.5.2.14]
- NIK97_01835: lipoprotein-releasing ABC transporter permease subunit [K09808]
- NIK97_01840: ABC transporter ATP-binding protein [K09810; EC 7.6.2.-]
- ccmD (NIK97_09880): heme exporter protein CcmD [K02196]
- NIK97_09875: heme ABC transporter permease [K02195]
- ccmB (NIK97_09870): heme exporter protein CcmB [K02194]
- ccmA (NIK97_09865): heme ABC exporter ATP-binding protein CcmA [K02193; EC 7.6.2.5]
- lptF (NIK97_00935): LPS export ABC transporter permease LptF [K07091]
- lptG (NIK97_00930): LPS export ABC transporter permease LptG [K11720]
- lptB (NIK97_10175): LPS export ABC transporter ATP-binding protein [K06861; EC 7.5.2.5]
- NIK97_15955: ABC transporter permease [K19341]
- NIK97_15960: ABC transporter ATP-binding protein [K19340]
- NIK97_08170: ABC transporter permease [K09811]
- ftsE (NIK97_08175): cell division ATP-binding protein FtsE [K09812]
- NIK97_06440: ABC transporter ATP-binding protein/permease [K11085; EC 7.5.2.6]
- NIK97_11700: ABC transporter ATP-binding protein/permease [K24821]
- NIK97_05455: ABC transporter ATP-binding protein/permease [K18893]
- NIK97_05460: ABC transporter ATP-binding protein/permease [K18893]
- NIK97_13720: type I secretion system permease/ATPase [K12536]
- cydC (NIK97_12670): thiol reductant ABC exporter subunit CydC [K16012]
- cydD (NIK97_12665): thiol reductant ABC exporter subunit CydD [K16013]
- NIK97_06885: MacB family efflux pump subunit [K05685; EC 7.6.2.-]
- NIK97_12765: MacB family efflux pump subunit [K05685; EC 7.6.2.-]
- NIK97_05180: ABC transporter ATP-binding protein/permease [K02471]

This pathway is ABC transporters - Brucella pseudintermedia.
KEGG pathway bpsn02010
Class: Environmental Information Processing > Membrane transport

The ATP-binding cassette (ABC) transporters form one of the largest known protein families, and are widespread in bacteria, archaea, and eukaryotes. They couple ATP hydrolysis to active transport of a wide variety of substrates such as ions, sugars, lipids, sterols, peptides, proteins, and drugs. The structure of a prokaryotic ABC transporter usually consists of three components; typically two integral membrane proteins each having six transmembrane segments, two peripheral proteins that bind and hydrolyze ATP, and a periplasmic (or lipoprotein) substrate-binding protein. Many of the genes for the three components form operons as in fact observed in many bacterial and archaeal genomes. On the other hand, in a typical eukaryotic ABC transporter, the membrane spanning protein and the ATP-binding protein are fused, forming a multi-domain protein with the membrane-spanning domain (MSD) and the nucleotide-binding domain (NBD).
